A KEGG organism pathway
Organism: Simplicispira suum (Prokaryotes > Bacteria > Betaproteobacteria > Simplicispira)
Derived from the reference map by orthology, which does not show that the pathway is active here.

Reaction sequence 1:
(1) L-Aspartate => 4-Phospho-L-aspartate. ATP + L-Aspartate <=> ADP + 4-Phospho-L-aspartate (R00480, EC 2.7.2.4). Catalysed by aspartate kinase: C6571_01410.
(2) 4-Phospho-L-aspartate => L-Aspartate 4-semialdehyde. L-Aspartate 4-semialdehyde + Orthophosphate + NADP+ <=> 4-Phospho-L-aspartate + NADPH + H+ (R02291, EC 1.2.1.11). Catalysed by aspartate-semialdehyde dehydrogenase: asd (C6571_02855).
(3) L-Aspartate 4-semialdehyde <=> L-Homoserine. L-Homoserine + NAD+ <=> L-Aspartate 4-semialdehyde + NADH + H+ (R01773, EC 1.1.1.3). Catalysed by homoserine dehydrogenase: C6571_08345, C6571_12340. Alternatively: L-Homoserine + NADP+ <=> L-Aspartate 4-semialdehyde + NADPH + H+ (R01775, EC 1.1.1.3). Catalysed by homoserine dehydrogenase: C6571_08345, C6571_12340.
(4) L-Homoserine => O-Phospho-L-homoserine. ATP + L-Homoserine <=> ADP + O-Phospho-L-homoserine (R01771, EC 2.7.1.39). Catalysed by homoserine kinase type II: C6571_03100.
(5) O-Phospho-L-homoserine => L-Threonine. O-Phospho-L-homoserine + H2O <=> L-Threonine + Orthophosphate (R01466, EC 4.2.3.1). Catalysed by threonine synthase: C6571_12345.

Reaction sequence 2:
(1) 3-Phospho-D-glycerate <=> 3-Phosphonooxypyruvate. 3-Phospho-D-glycerate + NAD+ <=> 3-Phosphonooxypyruvate + NADH + H+ (R01513, EC 1.1.1.95). Catalysed by D-3-phosphoglycerate dehydrogenase / 2-oxoglutarate reductase: C6571_03875, C6571_15535.
(2) 3-Phosphonooxypyruvate <=> O-Phospho-L-serine. O-Phospho-L-serine + 2-Oxoglutarate <=> 3-Phosphonooxypyruvate + L-Glutamate (R04173, EC 2.6.1.52). Catalysed by phosphoserine aminotransferase: C6571_02380.
(3) O-Phospho-L-serine => L-Serine. O-Phospho-L-serine + H2O <=> L-Serine + Orthophosphate (R00582, EC 3.1.3.3). Catalysed by phosphoserine phosphatase: serB (C6571_17940).

Reaction sequence 3:
(1) Glycine + Lipoylprotein <=> [Protein]-S8-aminomethyldihydrolipoyllysine + CO2 (R03425, EC 1.4.4.2). Catalysed by glycine cleavage system P protein (glycine dehydrogenase): C6571_14205.
(2) [Protein]-S8-aminomethyldihydrolipoyllysine + Tetrahydrofolate <=> Dihydrolipoylprotein + 5,10-Methylenetetrahydrofolate + Ammonia (R04125, EC 2.1.2.10). Catalysed by glycine cleavage system T protein (aminomethyltransferase): gcvT (C6571_14215).
(3) Dihydrolipoylprotein => Lipoylprotein. Dihydrolipoylprotein + NAD+ <=> Lipoylprotein + NADH + H+ (R03815, EC 1.8.1.4). Catalysed by dihydrolipoyl dehydrogenase: lpdA (C6571_03615), lpdA (C6571_15115), lpdA (C6571_15810), lpdA (C6571_17180), C6571_17490.
(4) From the substrate of step 2: Glycine + Tetrahydrofolate => Ammonia + 5,10-Methylenetetrahydrofolate. Glycine + Tetrahydrofolate + NAD+ <=> 5,10-Methylenetetrahydrofolate + Ammonia + CO2 + NADH + H+ (R01221, EC 1.4.1.27). Catalysed by glycine cleavage system P protein (glycine dehydrogenase): C6571_14205; dihydrolipoyl dehydrogenase: lpdA, C6571_17490; glycine cleavage system T protein (aminomethyltransferase): gcvT; glycine cleavage system H protein: gcvH (C6571_14210).

Further reactions:
  Glycine <=> L-Serine. 5,10-Methylenetetrahydrofolate + Glycine + H2O <=> Tetrahydrofolate + L-Serine (R00945, EC 2.1.2.1). Catalysed by glycine hydroxymethyltransferase: glyA (C6571_01165).
  L-Serine => Pyruvate. L-Serine <=> Pyruvate + Ammonia (R00220, EC 4.3.1.17, 4.3.1.19). Catalysed by L-serine dehydratase: C6571_13105; threonine dehydratase: ilvA (C6571_04485), C6571_06765, C6571_09935.
  L-Threonine <=> Glycine. L-Threonine <=> Glycine + Acetaldehyde (R00751, EC 4.1.2.48). Catalysed by threonine aldolase: C6571_01945.
  Glycine <=> L-Allothreonine. L-Allothreonine <=> Glycine + Acetaldehyde (R06171, EC 4.1.2.48). Catalysed by threonine aldolase: C6571_01945.
  L-Threonine => 2-Oxobutanoate. L-Threonine <=> 2-Oxobutanoate + Ammonia (R00996, EC 4.3.1.19). Catalysed by threonine dehydratase: ilvA, C6571_06765, C6571_09935.
  D-Serine <=> Pyruvate. D-Serine <=> Pyruvate + Ammonia (R00221, EC 4.3.1.18). Catalysed by D-serine dehydratase: C6571_07630.
  L-Serine => Phosphatidylserine. CDP-diacylglycerol + L-Serine <=> CMP + Phosphatidylserine (R01800, EC 2.7.8.8). Catalysed by CDP-diacylglycerol---serine O-phosphatidyltransferase: pssA (C6571_00160), pssA (C6571_06945).
  L-Serine => L-Tryptophan. L-Serine + Indoleglycerol phosphate <=> L-Tryptophan + D-Glyceraldehyde 3-phosphate + H2O (R02722, EC 4.2.1.20). Catalysed by tryptophan synthase alpha chain: C6571_02880; tryptophan synthase beta chain: trpB (C6571_02875), trpB (C6571_05545).
  D-Glycerate <=> Hydroxypyruvate. D-Glycerate + NAD+ <=> Hydroxypyruvate + NADH + H+ (R01388, EC 1.1.1.81). Catalysed by glyoxylate/hydroxypyruvate/2-ketogluconate reductase: C6571_02510.
  D-Glycerate <=> Hydroxypyruvate. D-Glycerate + NADP+ <=> Hydroxypyruvate + NADPH + H+ (R01392, EC 1.1.1.79, 1.1.1.81). Catalysed by glyoxylate/hydroxypyruvate/2-ketogluconate reductase: C6571_02510.
  D-Glycerate => 2-Phospho-D-glycerate. D-Glycerate + ATP <=> 2-Phospho-D-glycerate + ADP (R08572, EC 2.7.1.165). Catalysed by glycerate 2-kinase: C6571_15385.
  2-Phospho-D-glycerate <=> 3-Phospho-D-glycerate (R01518, EC 5.4.2.11). Catalysed by 2,3-bisphosphoglycerate-dependent phosphoglycerate mutase: C6571_12145; 2,3-bisphosphoglycerate-dependent phosphoglycerate mutase: C6571_09690.

Other genes on the map:
  C6571_10390: glyoxylate/hydroxypyruvate reductase

Name of this pathway: Glycine, serine and threonine metabolism - Simplicispira suum
KEGG pathway simp00260
Class: Metabolism > Amino acid metabolism

Serine is derived from 3-phospho-D-glycerate, an intermediate of glycolysis, and glycine is derived from serine. Threonine is an essential amino acid, which animals cannot synthesize. In bacteria and plants, threonine is derived from aspartate.

Modules complete in this genome:
  Serine biosynthesis, glycerate-3P => serine (M00020)
  Threonine biosynthesis, aspartate => homoserine => threonine (M00018)
  Glycine cleavage system (M00621)
